KBase model GCF_000219105.1: Oxidative Phosphorylation
Organism: Corallococcus macrosporus
9 reactions and 11 genes.
The model file names no subsystems; reactions are grouped by the subsystem or pathway that their identifiers have in BiGG, VMH, KEGG or MetaCyc, so a group may be only a fragment of its pathway.

1. hydrogenase (ubiquinone-8: 2 protons), EC 1.18.99.1
   2 H+ [cytosol] + H2 [cytosol] + Ubiquinone-8 [cytosol] → 2 H+ [extracellular space] + Ubiquinol-8 [cytosol]
   Genes: LILAB_RS11665

2. succinate dehyrdogenase
   FADH2 + Ubiquinone-8 → FAD + H+ + Ubiquinol-8  (cytosol)
   Genes: (LILAB_RS25275 and LILAB_RS25280) or LILAB_RS03205

3. quinone reductase, EC 1.6.5.2, 1.6.5.3
   NADH + H+ + 2-Demethylmenaquinone 8 → NAD + 2-Demethylmenaquinol 8  (cytosol)
   Genes: LILAB_RS01495

4. NAD(P) transhydrogenase, EC 1.6.1.1
   NADH [cytosol] + NADP [cytosol] + 2 H+ [extracellular space] ⇌ NAD [cytosol] + NADPH [cytosol] + 2 H+ [cytosol]
   Genes: LILAB_RS19375

5. formate dehydrogenase (quinone-8: 2 protons), EC 1.2.2.1
   Formate [cytosol] + 3 H+ [cytosol] + Ubiquinone-8 [cytosol] → CO2 [cytosol] + 2 H+ [extracellular space] + Ubiquinol-8 [cytosol]
   Genes: LILAB_RS27080 and LILAB_RS27075 and LILAB_RS27070

6. Nitrate reductase (Ubiquinol-8), EC 1.7.99.4
   2 H+ [cytosol] + Nitrate [cytosol] + Ubiquinol-8 [cytosol] → H2O [cytosol] + 2 H+ [extracellular space] + Nitrite [cytosol] + Ubiquinone-8 [cytosol]
   Genes: LILAB_RS34710

7. Nitrate reductase (Menaquinol-8)
   2 H+ [cytosol] + Nitrate [cytosol] + Menaquinol 8 [cytosol] ⇌ H2O [cytosol] + 2 H+ [extracellular space] + Nitrite [cytosol] + Menaquinone 8 [cytosol]
   Genes: LILAB_RS34710

8. NADH dehydrogenase (menaquinone-8 & 0 protons), EC 1.6.5.3
   NADH + H+ + Menaquinone 8 → NAD + Menaquinol 8  (cytosol)
   Genes: LILAB_RS01495

9. cytochrome oxidase bd (menaquinol-8: 2 protons)
   0.5 O2 [cytosol] + 2 H+ [cytosol] + Menaquinol 8 [cytosol] → H2O [cytosol] + 2 H+ [extracellular space] + Menaquinone 8 [cytosol]
   Genes: LILAB_RS11665 or LILAB_RS11670 or LILAB_RS03205